MapMan bin: Protein homeostasis > protein quality control > cytosolic  Hsp70 chaperone system > co-chaperone (Hsp40)
Species: Lonicera japonica
Database: MapMan bin assignment (PLAZA 5.0)
Identifier: 19.1.5.2
Parent bin: Protein homeostasis > protein quality control > cytosolic  Hsp70 chaperone system

Genes assigned to this bin (16):
Lj1A693T56, Lj1C1201T16, Lj2C36G3, Lj2C952T4, Lj3A952G84, Lj3C1043T15, Lj3C922T19, Lj4A685T31, Lj4A815G23, Lj4A815G26, Lj5A117G93, Lj5A194G78, Lj9A377T86, Lj9C377T5, Lj9C457T7, Lj9C559G10
